2-deoxy-D-ribose 1-phosphate degradation in Thermococcus aciditolerans

Class: Carbohydrate degradation. Proteins placed by automatic annotation (unreviewed entries).

Sub-pathway: D-glyceraldehyde 3-phosphate and acetaldehyde from 2-deoxy-alpha-D-ribose 1-phosphate
Step 2 of 2: deoxyribose-phosphate aldolase (EC 4.1.2.4). Genes: deoC (FPV09_08720, A0A5C0SQ68)
  2-deoxy-D-ribose 5-phosphate = D-glyceraldehyde 3-phosphate + acetaldehyde [RHEA:12821]
